Pyridoxine 5'-phosphate biosynthesis in Bursaphelenchus xylophilus

Class: Cofactor biosynthesis. Proteins placed by automatic annotation (unreviewed entries).

Sub-pathway: pyridoxine 5'-phosphate from D-erythrose 4-phosphate
Step 3 of 5: phosphoserine transaminase (EC 2.6.1.52). Genes: BXYJ_LOCUS1809 (A0A1I7S8V2)
  O-phospho-L-serine + 2-oxoglutarate = 3-phosphooxypyruvate + L-glutamate [RHEA:14329]
  4-(phosphooxy)-L-threonine + 2-oxoglutarate = (R)-3-hydroxy-2-oxo-4-phosphooxybutanoate + L-glutamate [RHEA:16573]
